# Glutathione metabolism - Cryptococcus gattii
KEGG pathway cgi00480
Organism: Cryptococcus gattii (Eukaryotes > Fungi > Basidiomycetes > Tremellomycetes)
The steps and any description are KEGG's general ones. This genome's genes are matched to them by orthology.
Class: Metabolism > Metabolism of other amino acids

[Glutathione biosynthesis, glutamate => glutathione (module M00118, partly present)]
1) L-Glutamate => gamma-L-Glutamyl-L-cysteine. ATP + L-Glutamate + L-Cysteine <=> ADP + Orthophosphate + gamma-L-Glutamyl-L-cysteine (R00894, EC 6.3.2.2). Catalysed by glutamate---cysteine ligase catalytic subunit: CGB_N0280C.
2) gamma-L-Glutamyl-L-cysteine => Glutathione. ATP + gamma-L-Glutamyl-L-cysteine + Glycine <=> ADP + Orthophosphate + Glutathione (R00497, EC 6.3.2.3). Catalysed by glutathione synthase: CGB_D8740C.

[Further reactions]
* 5-Oxoproline => L-Glutamate. ATP + 5-Oxoproline + 2 H2O <=> ADP + Orthophosphate + L-Glutamate (R00251, EC 3.5.2.9). Catalysed by 5-oxoprolinase (ATP-hydrolysing): CGB_C4080C.
* NADPH + Glutathione disulfide => NADP+ + Glutathione. 2 Glutathione + NADP+ <=> Glutathione disulfide + NADPH + H+ (R00115, EC 1.8.1.7). Catalysed by glutathione reductase (NADPH): CGB_E2080W.
* Glutathione => Cys-Gly + L-Glutamate. Glutathione + H2O <=> Cys-Gly + L-Glutamate (R00494, EC 3.4.19.13). Catalysed by gamma-glutamyltranspeptidase / glutathione hydrolase: CGB_C7340C, CGB_G0380W; gamma-glutamyltranspeptidase / glutathione hydrolase / leukotriene-C4 hydrolase: CGB_D3770C.
* Cys-Gly => Glycine + L-Cysteine. Cys-Gly + H2O <=> L-Cysteine + Glycine (R00899, EC 3.4.13.-). Catalysed by Cys-Gly metallodipeptidase DUG1: CGB_B2030C.
* Glutathione + L-Amino acid => (5-L-Glutamyl)-L-amino acid + Cys-Gly. Glutathione + L-Amino acid <=> Cys-Gly + (5-L-Glutamyl)-L-amino acid (R01262, EC 2.3.2.2). Catalysed by gamma-glutamyltranspeptidase / glutathione hydrolase: CGB_C7340C, CGB_G0380W; gamma-glutamyltranspeptidase / glutathione hydrolase / leukotriene-C4 hydrolase: CGB_D3770C.
* RX + Glutathione => R-S-Glutathione. RX + Glutathione <=> Halide + R-S-Glutathione (R03522, EC 2.5.1.18). Catalysed by glutathione S-transferase: CGB_H5730C, CGB_J1670W, CGB_K1660W, CGB_M3440C.
* R-S-Glutathione => R-S-Cysteinylglycine + L-Glutamate. R-S-Glutathione + H2O <=> R-S-Cysteinylglycine + L-Glutamate (R03916, EC 2.3.2.2). Catalysed by gamma-glutamyltranspeptidase / glutathione hydrolase: CGB_C7340C, CGB_G0380W; gamma-glutamyltranspeptidase / glutathione hydrolase / leukotriene-C4 hydrolase: CGB_D3770C.
* R-S-Cysteinylglycine => S-Substituted L-cysteine + Glycine. R-S-Cysteinylglycine + H2O <=> S-Substituted L-cysteine + Glycine (R04951, EC 3.4.13.-). Catalysed by Cys-Gly metallodipeptidase DUG1: CGB_B2030C.
* Glutathione <=> Cys-Gly + 5-Oxoproline (R11861, EC 4.3.2.7). Catalysed by glutathione-specific gamma-glutamylcyclotransferase: CGB_C0440C.
* Glutathione => Glutathione disulfide. 2 Glutathione + ROOH <=> Glutathione disulfide + H2O + ROH (R12578, EC 1.11.1.27). Catalysed by glutaredoxin/glutathione-dependent peroxiredoxin: CGB_K4370W.
* Tryparedoxin => Tryparedoxin disulfide. 2'-Deoxyribonucleoside diphosphate + Tryparedoxin disulfide + H2O <=> Ribonucleoside diphosphate + Tryparedoxin (R08363, EC 1.17.4.1). Catalysed by ribonucleoside-diphosphate reductase subunit M1: CGB_E4330W; ribonucleoside-diphosphate reductase subunit M2: CGB_K1260W, CGB_K2480W.
* Trypanothione => Trypanothione disulfide. 2'-Deoxyribonucleoside diphosphate + Trypanothione disulfide + H2O <=> Ribonucleoside diphosphate + Trypanothione (R08364, EC 1.17.4.1). Catalysed by ribonucleoside-diphosphate reductase subunit M1: CGB_E4330W; ribonucleoside-diphosphate reductase subunit M2: CGB_K1260W, CGB_K2480W.
* NADP+ => NADPH. Isocitrate + NADP+ <=> 2-Oxoglutarate + CO2 + NADPH + H+ (R00267, EC 1.1.1.42). Catalysed by isocitrate dehydrogenase: CGB_A2040C.
* NADP+ => NADPH. 6-Phospho-D-gluconate + NADP+ <=> D-Ribulose 5-phosphate + CO2 + NADPH + H+ (R01528, EC 1.1.1.44). Catalysed by 6-phosphogluconate dehydrogenase: CGB_K3200W.
* NADP+ => NADPH. beta-D-Glucose 6-phosphate + NADP+ <=> D-Glucono-1,5-lactone 6-phosphate + NADPH + H+ (R02736, EC 1.1.1.363, 1.1.1.49). Catalysed by glucose-6-phosphate 1-dehydrogenase: CGB_G2110C.
* L-Ornithine => Putrescine. L-Ornithine <=> Putrescine + CO2 (R00670, EC 4.1.1.17). Catalysed by ornithine decarboxylase: CGB_C7220C.
* Putrescine => Spermidine. S-Adenosylmethioninamine + Putrescine <=> 5'-Methylthioadenosine + Spermidine (R01920, EC 2.5.1.16). Catalysed by spermidine synthase / saccharopine dehydrogenase (NADP+, L-glutamate-forming): CGB_G5220C.
* Cadaverine => Aminopropylcadaverine. S-Adenosylmethioninamine + Cadaverine <=> 5'-Methylthioadenosine + Aminopropylcadaverine (R08359, EC 2.5.1.16). Catalysed by spermidine synthase / saccharopine dehydrogenase (NADP+, L-glutamate-forming): CGB_G5220C.

[Compounds on the reference map, across all species]
NADPH; NADP+; Acetyl-CoA; L-Glutamate; Glycine; Glutathione; Ascorbate; L-Ornithine; L-Cysteine; Glutathione disulfide; Putrescine; L-Amino acid; Spermidine; gamma-L-Glutamyl-L-cysteine; Spermine; RX; Cys-Gly; Cadaverine; 5-Oxoproline; Trypanothione; R-S-Glutathione; Trypanothione disulfide; Bis-gamma-glutamylcystine; (5-L-Glutamyl)-L-amino acid; Dehydroascorbate; S-Substituted L-cysteine; S-Substituted N-acetyl-L-cysteine; R-S-Cysteinylglycine; Glutathionylspermidine; Glutathionylspermine; Bis(glutathionyl)spermine; Bis(glutathionyl)spermine disulfide; Aminopropylcadaverine; Glutathionylaminopropylcadaverine; Homotrypanothione; Homotrypanothione disulfide; Tryparedoxin; Tryparedoxin disulfide

[Related pathways]
* Arginine biosynthesis; Alanine, aspartate and glutamate metabolism; Cysteine and methionine metabolism; Taurine and hypotaurine metabolism; Cyanoamino acid metabolism
